A KEGG organism pathway
Organism: Marinobacter adhaerens (Prokaryotes > Bacteria > other Gammaproteobacteria > Marinobacter)
The steps and any description are KEGG's general ones. This genome's genes are matched to them by orthology.

Reaction sequence 1:
Step 1: UDP => dUDP. dUDP + Thioredoxin disulfide + H2O <=> Thioredoxin + UDP (R02018, EC 1.17.4.1). Catalysed by ribonucleoside-diphosphate reductase alpha chain: HP15_3649, HP15_1447; ribonucleoside-diphosphate reductase beta chain: HP15_3648.
Step 2: dUDP <=> dUTP. ATP + dUDP <=> ADP + dUTP (R02331, EC 2.7.4.6). Catalysed by nucleoside-diphosphate kinase: ndk (HP15_1489).
Step 3: dUTP => dUMP. dUTP + H2O <=> dUMP + Diphosphate (R02100, EC 3.6.1.23). Catalysed by dUTP diphosphatase: HP15_3319.
Step 4: dUMP => dTMP. dUMP + 5,10-Methylenetetrahydrofolate <=> Dihydrofolate + dTMP (R02101, EC 2.1.1.45). Catalysed by thymidylate synthase: HP15_586.
Step 5: dTMP => dTDP. ATP + dTMP <=> ADP + dTDP (R02094, EC 2.7.4.9). Catalysed by dTMP kinase: tmk (HP15_4160), tmk (HP15_2207).
Step 6: dTDP <=> dTTP. ATP + dTDP <=> ADP + dTTP (R02093, EC 2.7.4.6). Catalysed by nucleoside-diphosphate kinase: ndk.

Reaction sequence 2:
Step 1: UMP <=> UDP. ATP + UMP <=> ADP + UDP (R00158, EC 2.7.4.22). Catalysed by uridylate kinase: pyrH (HP15_1168).
Step 2: UDP <=> UTP. ATP + UDP <=> ADP + UTP (R00156, EC 2.7.4.6). Catalysed by nucleoside-diphosphate kinase: ndk.
Step 3: UTP => CTP. ATP + UTP + Ammonia <=> ADP + Orthophosphate + CTP (R00571, EC 6.3.4.2). Catalysed by CTP synthase: HP15_1272. Alternatively: ATP + UTP + L-Glutamine + H2O <=> ADP + Orthophosphate + CTP + L-Glutamate (R00573, EC 6.3.4.2). Catalysed by CTP synthase: HP15_1272.
Step 4: CTP <=> CDP. ATP + CDP <=> ADP + CTP (R00570, EC 2.7.4.6). Catalysed by nucleoside-diphosphate kinase: ndk.

Reaction sequence 3:
Step 1: ADP => dADP. dADP + Thioredoxin disulfide + H2O <=> Thioredoxin + ADP (R02017, EC 1.17.4.1). Catalysed by ribonucleoside-diphosphate reductase alpha chain: HP15_3649, HP15_1447; ribonucleoside-diphosphate reductase beta chain: HP15_3648.
Step 2: dADP => dATP. ATP + dADP <=> ADP + dATP (R01137, EC 2.7.4.6). Catalysed by nucleoside-diphosphate kinase: ndk.
Step 3: New starting compound: GDP => dGDP. dGDP + Thioredoxin disulfide + H2O <=> GDP + Thioredoxin (R02019, EC 1.17.4.1). Catalysed by ribonucleoside-diphosphate reductase alpha chain: HP15_3649, HP15_1447; ribonucleoside-diphosphate reductase beta chain: HP15_3648.
Step 4: dGDP => dGTP. ATP + dGDP <=> ADP + dGTP (R01857, EC 2.7.4.6). Catalysed by nucleoside-diphosphate kinase: ndk.
Step 5: New starting compound: CDP => dCDP. dCDP + Thioredoxin disulfide + H2O <=> Thioredoxin + CDP (R02024, EC 1.17.4.1). Catalysed by ribonucleoside-diphosphate reductase alpha chain: HP15_3649, HP15_1447; ribonucleoside-diphosphate reductase beta chain: HP15_3648.
Step 6: dCDP <=> dCTP. ATP + dCDP <=> ADP + dCTP (R02326, EC 2.7.4.6). Catalysed by nucleoside-diphosphate kinase: ndk.
Step 7: New starting compound: UDP => dUDP. Reaction R02018 (HP15_3649, HP15_1447, HP15_3648), as in step 1 of reaction sequence 1.
Step 8: dUDP <=> dUTP. Reaction R02331 (ndk), as in step 2 of reaction sequence 1.

Reaction sequence 4:
Step 1: L-Glutamine => Carbamoyl phosphate. 2 ATP + L-Glutamine + HCO3- + H2O <=> 2 ADP + Orthophosphate + L-Glutamate + Carbamoyl phosphate (R00575, EC 6.3.5.5). Catalysed by carbamoyl-phosphate synthase large subunit: HP15_3077; carbamoyl-phosphate synthase small subunit: carA (HP15_3078).
Step 2: Carbamoyl phosphate => N-Carbamoyl-L-aspartate. Carbamoyl phosphate + L-Aspartate <=> Orthophosphate + N-Carbamoyl-L-aspartate (R01397, EC 2.1.3.2). Catalysed by aspartate carbamoyltransferase catalytic subunit: pyrB (HP15_3507).
Step 3: N-Carbamoyl-L-aspartate <=> (S)-Dihydroorotate. (S)-Dihydroorotate + H2O <=> N-Carbamoyl-L-aspartate (R01993, EC 3.5.2.3). Catalysed by dihydroorotase: HP15_3506, HP15_1216.
Step 4: (S)-Dihydroorotate <=> Orotate. (S)-Dihydroorotate + Fumarate <=> Orotate + Succinate (R01867, EC 1.3.98.1). Catalysed by dihydroorotate dehydrogenase (fumarate): HP15_3391. Alternatively: (S)-Dihydroorotate + Quinone <=> Orotate + Hydroquinone (R01868, EC 1.3.5.2). Catalysed by dihydroorotate dehydrogenase: pyrD (HP15_1377).
Step 5: Orotate + 5-Phospho-alpha-D-ribose 1-diphosphate <=> Orotidine 5'-phosphate. Orotidine 5'-phosphate + Diphosphate <=> Orotate + 5-Phospho-alpha-D-ribose 1-diphosphate (R01870, EC 2.4.2.10). Catalysed by orotate phosphoribosyltransferase: pyrE (HP15_298).
Step 6: Orotidine 5'-phosphate => UMP. Orotidine 5'-phosphate <=> UMP + CO2 (R00965, EC 4.1.1.23). Catalysed by orotidine-5'-phosphate decarboxylase: pyrF (HP15_1370).

Further reactions:
- Uracil => UMP. UMP + Diphosphate <=> Uracil + 5-Phospho-alpha-D-ribose 1-diphosphate (R00966, EC 2.4.2.9). Catalysed by uracil phosphoribosyltransferase: upp (HP15_2306); pyrimidine operon attenuation protein / uracil phosphoribosyltransferase: pyrR (HP15_3508).
- UMP => Uridine. UMP + H2O <=> Uridine + Orthophosphate (R00963, EC 3.1.3.5). Catalysed by 5'/3'-nucleotidase: HP15_1279.
- UMP => Uracil. UMP + H2O <=> Uracil + D-Ribose 5-phosphate (R12955, EC 3.2.2.10). Catalysed by pyrimidine/purine-5'-nucleotide nucleosidase: HP15_3408.
- Uridine <=> Uracil. Uridine + Orthophosphate <=> Uracil + alpha-D-Ribose 1-phosphate (R01876, EC 2.4.2.2). Catalysed by purine/pyrimidine-nucleoside phosphorylase: HP15_2594.
- dUMP => dUDP. ATP + dUMP <=> ADP + dUDP (R02098, EC 2.7.4.9). Catalysed by dTMP kinase: tmk.
- dUMP => Deoxyuridine. dUMP + H2O <=> Deoxyuridine + Orthophosphate (R02102, EC 3.1.3.5, 3.1.3.89). Catalysed by 5'/3'-nucleotidase: HP15_1279; 5'-deoxynucleotidase: HP15_3866.
- dTMP => Thymidine. dTMP + H2O <=> Thymidine + Orthophosphate (R01569, EC 3.1.3.5, 3.1.3.89). Catalysed by 5'/3'-nucleotidase: HP15_1279; 5'-deoxynucleotidase: HP15_3866.
- dTMP => Thymine. dTMP + H2O <=> Thymine + 2-Deoxy-D-ribose 1-phosphate (R12956, EC 3.2.2.10). Catalysed by pyrimidine/purine-5'-nucleotide nucleosidase: HP15_3408.
- Thymidine <=> Thymine + 2-Deoxy-D-ribose 1-phosphate. Thymidine + Orthophosphate <=> Thymine + 2-Deoxy-D-ribose 1-phosphate (R01570, EC 2.4.2.2). Catalysed by purine/pyrimidine-nucleoside phosphorylase: HP15_2594.
- dTTP => dTMP. dTTP + H2O <=> dTMP + Diphosphate (R11323, EC 3.6.1.9, 3.6.1.-). Catalysed by nucleoside triphosphate diphosphatase: HP15_792; nucleoside triphosphate pyrophosphatase: HP15_2452.
- UTP => UMP. UTP + H2O <=> UMP + Diphosphate (R00662, EC 3.6.1.9, 3.6.1.-). Catalysed by nucleoside triphosphate diphosphatase: HP15_792; nucleoside triphosphate pyrophosphatase: HP15_2452.
- CTP => CMP. CTP + H2O <=> CMP + Diphosphate (R00515, EC 3.6.1.9, 3.6.1.-). Catalysed by nucleoside triphosphate diphosphatase: HP15_792; nucleoside triphosphate pyrophosphatase: HP15_2452.
- CMP => Cytosine. CMP + H2O <=> Cytosine + D-Ribose 5-phosphate (R00510, EC 3.2.2.10). Catalysed by pyrimidine/purine-5'-nucleotide nucleosidase: HP15_3408.
- Cytosine => Uracil. Cytosine + H2O <=> Uracil + Ammonia (R00974, EC 3.5.4.1). Catalysed by cytosine/creatinine deaminase: HP15_2772.
- Cytosine <=> Cytidine. Cytidine + Orthophosphate <=> Cytosine + alpha-D-Ribose 1-phosphate (R02296, EC 2.4.2.2). Catalysed by purine/pyrimidine-nucleoside phosphorylase: HP15_2594.
- CMP => Cytidine. CMP + H2O <=> Cytidine + Orthophosphate (R00511, EC 3.1.3.5). Catalysed by 5'/3'-nucleotidase: HP15_1279.
- CMP <=> CDP. ATP + CMP <=> ADP + CDP (R00512, EC 2.7.4.25). Catalysed by CMP/dCMP kinase: cmk (HP15_1365).
- dCMP => Deoxycytidine. dCMP + H2O <=> Deoxycytidine + Orthophosphate (R01664, EC 3.1.3.5, 3.1.3.89). Catalysed by 5'/3'-nucleotidase: HP15_1279; 5'-deoxynucleotidase: HP15_3866.
- dCMP <=> dCDP. ATP + dCMP <=> ADP + dCDP (R01665, EC 2.7.4.25). Catalysed by CMP/dCMP kinase: cmk.
- 2'-Deoxy-5-hydroxymethylcytidine-5'-diphosphate => 2'-Deoxy-5-hydroxymethylcytidine-5'-triphosphate. 2'-Deoxy-5-hydroxymethylcytidine-5'-diphosphate + ATP <=> 2'-Deoxy-5-hydroxymethylcytidine-5'-triphosphate + ADP (R00139, EC 2.7.4.6). Catalysed by nucleoside-diphosphate kinase: ndk.
- dCTP => dUTP. dCTP + H2O <=> dUTP + Ammonia (R02325, EC 3.5.4.13). Catalysed by dCTP deaminase: dcd (HP15_1294).
- 5-Methylcytosine => Thymine. 5-Methylcytosine + H2O <=> Thymine + Ammonia (R01411, EC 3.5.4.1). Catalysed by cytosine/creatinine deaminase: HP15_2772.
- 3'-UMP => Uridine. 3'-UMP + H2O <=> Uridine + Orthophosphate (R01877, EC 3.1.3.6). Catalysed by 5'/3'-nucleotidase: HP15_1279.
- 3'-CMP => Cytidine. 3'-CMP + H2O <=> Cytidine + Orthophosphate (R02370, EC 3.1.3.6). Catalysed by 5'/3'-nucleotidase: HP15_1279.

This pathway is Pyrimidine metabolism - Marinobacter adhaerens.
KEGG pathway mad00240
Class: Metabolism > Nucleotide metabolism

Modules complete in this genome:
- Pyrimidine ribonucleotide biosynthesis, UMP => UDP/UTP,CDP/CTP (M00052)
- Deoxyribonucleotide biosynthesis, ADP/GDP/CDP/UDP => dATP/dGTP/dCTP/dUTP (M00053)
- Pyrimidine deoxyribonucleotide biosynthesis, UDP => dTTP (M00938)
